Organism: Aquabacterium olei NBRC 110486, genome GCF_003100395.1 (Betaproteobacteria); 15 of 15 orthologous groups of one pathway present.

- AccA, Acetyl-CoA carboxylase alpha subunit (COG0825; EC 6.4.1.2): DEH84_RS06610 (WP_109035884.1, 323 aa)
- AccB, Biotin carboxyl carrier protein (COG0511): DEH84_RS14885 (WP_109037557.1, 152 aa)
- AccC, Biotin carboxylase (COG0439; EC 6.3.4.14): DEH84_RS14890 (WP_109037558.1, 449 aa)
- AccD, Acetyl-CoA carboxylase beta subunit (COG0777; EC 6.4.1.2): DEH84_RS12190 (WP_109037087.1, 291 aa)
- FabD, Malonyl CoA-acyl carrier protein transacylase (COG0331; EC 2.3.1.39): DEH84_RS07435 (WP_109036162.1, 315 aa)
- FabH, 3-oxoacyl-[acyl-carrier-protein] synthase III (COG0332; EC 2.3.1.41;EC 2.3.1.180): DEH84_RS07430 (WP_109036160.1, 343 aa), DEH84_RS12365 (WP_109037118.1, 373 aa)
- FabG, 3-oxoacyl-[acyl-carrier-protein] reductase (COG1028; EC 1.1.1.100): DEH84_RS02150 (WP_109034330.1, 257 aa), DEH84_RS02240 (WP_109038163.1, 262 aa), DEH84_RS02555 (WP_109034497.1, 262 aa), DEH84_RS03685 (WP_109034864.1, 289 aa), DEH84_RS04230 (WP_245932681.1, 239 aa), DEH84_RS05520 (WP_109035504.1, 266 aa), DEH84_RS07440 (WP_109036164.1, 248 aa), DEH84_RS08845 (WP_109036526.1, 261 aa), DEH84_RS09315 (WP_109036609.1, 469 aa), DEH84_RS09530 (WP_109036646.1, 260 aa), DEH84_RS09815 (WP_109036697.1, 256 aa), DEH84_RS11605 (WP_109038356.1, 245 aa), DEH84_RS14450 (WP_109037485.1, 256 aa), DEH84_RS14795 (WP_218929731.1, 305 aa), DEH84_RS15075 (WP_109037590.1, 258 aa), DEH84_RS15675 (WP_109038439.1, 255 aa), DEH84_RS17670 (WP_109038535.1, 254 aa)
- FabA, 3-hydroxymyristoyl/3-hydroxydecanoyl-[acyl carrier protein] dehydratase (COG0764; EC 4.2.1.59): DEH84_RS07800 (WP_109036287.1, 146 aa)
- FabI, Enoyl-[acyl-carrier-protein] reductase (COG0623; EC 1.3.1.9): DEH84_RS06680 (WP_109035906.1, 261 aa), DEH84_RS17970 (WP_109038587.1, 253 aa)
- FabB, 3-oxoacyl-[acyl-carrier-protein] synthase (COG0304; EC 2.3.1.41): DEH84_RS07450 (WP_109036168.1, 414 aa)
- PaaJ, Acetyl-CoA acetyltransferase (COG0183; EC 2.3.1.9): DEH84_RS01755 (WP_109034189.1, 407 aa), DEH84_RS02145 (WP_109038160.1, 392 aa), DEH84_RS02235 (WP_109034367.1, 394 aa), DEH84_RS09305 (WP_109036607.1, 429 aa), DEH84_RS10780 (WP_109036854.1, 401 aa), DEH84_RS11610 (WP_109036996.1, 392 aa), DEH84_RS12005 (WP_109037063.1, 395 aa), DEH84_RS14465 (WP_109037488.1, 403 aa), DEH84_RS15695 (WP_109037695.1, 398 aa), DEH84_RS16670 (WP_109037966.1, 401 aa)
- FadB, 3-hydroxyacyl-CoA dehydrogenase (COG1250; EC 1.1.1.35): DEH84_RS01750 (WP_109034186.1, 799 aa), DEH84_RS02140 (WP_109034328.1, 700 aa), DEH84_RS05505 (WP_109035499.1, 698 aa), DEH84_RS15690 (WP_109037694.1, 706 aa), DEH84_RS16665 (WP_109037964.1, 716 aa)
- CaiD, Enoyl-CoA hydratase/carnithine racemase (COG1024; EC 4.2.1.17;EC 4.2.1.149): DEH84_RS01750 (WP_109034186.1, 799 aa), DEH84_RS01765 (WP_109034193.1, 258 aa), DEH84_RS01940 (WP_109034252.1, 292 aa), DEH84_RS02140 (WP_109034328.1, 700 aa), DEH84_RS02225 (WP_109038162.1, 280 aa), DEH84_RS05505 (WP_109035499.1, 698 aa), DEH84_RS06715 (WP_109035918.1, 380 aa), DEH84_RS11735 (WP_109037018.1, 256 aa), DEH84_RS12695 (WP_109037177.1, 281 aa), DEH84_RS14470 (WP_109037489.1, 266 aa), DEH84_RS14475 (WP_109037490.1, 259 aa), DEH84_RS15655 (WP_109038438.1, 260 aa), DEH84_RS15690 (WP_109037694.1, 706 aa), DEH84_RS16665 (WP_109037964.1, 716 aa)
- CaiA, Acyl-CoA dehydrogenase (COG1960; EC 1.3.99.-): DEH84_RS01075 (WP_109033964.1, 409 aa), DEH84_RS01700 (WP_109034171.1, 606 aa), DEH84_RS01745 (WP_109034184.1, 596 aa), DEH84_RS02135 (WP_109038159.1, 601 aa), DEH84_RS02160 (WP_109034336.1, 411 aa), DEH84_RS02210 (WP_109034357.1, 396 aa), DEH84_RS05510 (WP_109035501.1, 624 aa), DEH84_RS10090 (WP_109036747.1, 601 aa), DEH84_RS13250 (WP_109037276.1, 594 aa), DEH84_RS15650 (WP_109037688.1, 397 aa), DEH84_RS15665 (WP_109037690.1, 385 aa), DEH84_RS15700 (WP_109037696.1, 399 aa), DEH84_RS15705 (WP_109038440.1, 385 aa), DEH84_RS15710 (WP_109037697.1, 397 aa), DEH84_RS15720 (WP_109037699.1, 547 aa), DEH84_RS16675 (WP_109037968.1, 384 aa), DEH84_RS18550 (WP_109038692.1, 240 aa)
- AcpP, Acyl carrier protein (COG0236): DEH84_RS07445 (WP_109036166.1, 79 aa)

Pathway or system: Fatty acids biosynthesis.
